Organism: Pontivivens ytuae MT2928, genome GCF_015679265.1 (Alphaproteobacteria); 6 of 11 orthologous groups of one pathway present.

- Cdd, Cytidine deaminase (COG0295; EC 3.5.4.5): I0K15_RS05055 (WP_196104316.1, 128 aa)
  (1) cytidine + H2O + H(+) = uridine + NH4(+). (2) 2'-deoxycytidine + H2O + H(+) = 2'-deoxyuridine + NH4(+)
- SsnA, Cytosine deaminase (COG0402; EC 3.5.4.1): I0K15_RS03545 (WP_196104055.1, 428 aa), I0K15_RS09335 (WP_196105166.1, 422 aa)
  cytosine + H2O + H(+) = uracil + NH4(+)
- Upp, Uracil phosphoribosyltransferase (COG0035; EC 2.4.2.9): I0K15_RS05025 (WP_196104312.1, 210 aa)
  UMP + diphosphate = 5-phospho-alpha-D-ribose 1-diphosphate + uracil
- DeoA, Thymidine phosphorylase (COG0213; EC 2.4.2.4): I0K15_RS05040 (WP_230374298.1, 435 aa)
  thymidine + phosphate = 2-deoxy-alpha-D-ribose 1-phosphate + thymine
- NrdA, Ribonucleotide reductase alpha subunit (COG0209; EC 1.17.4.1): I0K15_RS08335 (WP_196104982.1, 749 aa), I0K15_RS17285 (WP_196102725.1, 1211 aa)
  a 2'-deoxyribonucleoside 5'-diphosphate + [thioredoxin]-disulfide + H2O = a ribonucleoside 5'-diphosphate + [thioredoxin]-dithiol
- Tdk, Thymidine kinase (COG1435; EC 2.7.1.21): I0K15_RS13640 (WP_196102056.1, 192 aa)
  thymidine + ATP = dTMP + ADP + H(+)
Not found in this genome: PyrR (COG2065), Udk (COG0572), NrdB (COG0208), Udp (COG2820), URH1 (COG1957)

Pathway or system: Pyrimidine salvage.
